Biosynthesis of various plant secondary metabolites - Chryseobacterium taklimakanense
KEGG pathway ctak00999
Organism: Chryseobacterium taklimakanense (Prokaryotes > Bacteria > Bacteroidota > Chryseobacterium)
The steps and any description are KEGG's general ones. This genome's genes are matched to them by orthology.
Class: Metabolism > Biosynthesis of other secondary metabolites

Reactions:
  L-Methionine => S-Adenosyl-L-methionine. Orthophosphate + Diphosphate + S-Adenosyl-L-methionine <=> ATP + L-Methionine + H2O (R00177, EC 2.5.1.6). Catalysed by S-adenosylmethionine synthetase: metK (4412677_01390).
  cis-beta-D-Glucosyl-2-hydroxycinnamate => cis-2-Hydroxycinnamate. cis-beta-D-Glucosyl-2-hydroxycinnamate + H2O <=> cis-2-Hydroxycinnamate + D-Glucose (R04998, EC 3.2.1.21). Catalysed by beta-glucosidase: bglX (4412677_00771).
